Carbohydrate-active enzymes of one genome, by CAZy family (locus or protein name [GenBank protein]).
Glycoside Hydrolases (GH) in 37 proteins; GlycosylTransferases (GT) in 45 proteins; Polysaccharide Lyases (PL) in 2 proteins; Carbohydrate Esterases (CE) in 2 proteins; Carbohydrate-Binding Modules (CBM) in 7 proteins

GH3 (2): L483_26435 [AGN80341.1]; L483_07970 [AGN78459.1]
GH5 (1): L483_05965 [AGN81425.1]
GH13 (4): L483_12770 [AGN78945.1]; L483_22635 [AGN79747.1]; L483_22670 [AGN79753.1]; L483_22665 [AGN79752.1]
GH15 (2): L483_22600 [AGN79740.1]; L483_11700 [AGN81829.1]
GH17 (1): L483_06230 [AGN78204.1]
GH17+GT2 (1): L483_05485 [AGN78074.1]
GH23 (4): L483_09330 [AGN78613.1]; L483_07900 [AGN78446.1]; L483_05025 [AGN77998.1]; L483_13545 [AGN82064.1]
GH23+CBM50+CBM50 (1): L483_23070 [AGN79804.1]
GH24 (1): L483_08410 [AGN78508.1]
GH28 (1): L483_21750 [AGN83010.1]
GH31 (1): L483_11425 [AGN81803.1]
GH50 (1): L483_25805 [AGN80240.1]
GH73 (1): L483_24255 [AGN79994.1]
GH102 (1): L483_30005 [AGN80848.1]
GH103 (2): L483_29165 [AGN80704.1]; L483_29130 [AGN80697.1]
GH148 (1): endo-β-1,4-glucanase active on Konjac glucomannan (L483_17815) [AGN79260.1]
GH186 (1): L483_30285 [AGN80900.1]
GHnc (6): L483_11920 [AGN81868.1]; L483_28815 [AGN83410.1]; L483_15210 [AGN82294.1]; L483_22145 [AGN83070.1]; L483_07110 [AGN78326.1]; L483_29160 [AGN80703.1]
GT2 (13): L483_17765 [AGN79250.1]; L483_17790 [AGN79255.1]; L483_12845 [AGN81971.1]; L483_06515 [AGN81454.1]; L483_30280 [AGN80899.1]; L483_27240 [AGN80480.1]; L483_17780 [AGN79253.1]; L483_06440 [AGN78238.1]; L483_11530 [AGN78845.1]; L483_16055 [AGN79122.1]; L483_17400 [AGN79202.1]; L483_24150 [AGN83172.1]; L483_06520 [AGN81455.1]
GT2+GT2+GT2 (1): L483_24145 [AGN83171.1]
GT4 (9): L483_06565 [AGN81463.1]; L483_17770 [AGN79251.1]; L483_26615 [AGN80372.1]; L483_01750 [AGN77457.1]; L483_03930 [AGN77801.1]; L483_06560 [AGN81462.1]; L483_29850 [AGN80820.1]; L483_07865 [AGN78440.1]; L483_29825 [AGN83452.1]
GT4+GT4 (2): L483_06430 [AGN81441.1]; L483_06485 [AGN81448.1]
GT5 (1): L483_22620 [AGN79744.1]
GT9 (2): L483_01740 [AGN77455.1]; L483_01745 [AGN77456.1]
GT19 (1): L483_05605 [AGN78097.1]
GT26 (1): L483_17760 [AGN79249.1]
GT28 (1): L483_26980 [AGN80434.1]
GT30 (1): L483_29770 [AGN80808.1]
GT35 (1): L483_30365 [AGN80915.1]
GT51 (4): L483_27965 [AGN80581.1]; L483_30565 [AGN80950.1]; L483_02995 [AGN77660.1]; L483_30680 [AGN80973.1]
GT73 (1): L483_18080 [AGN82660.1]
GT83 (1): L483_16060 [AGN82438.1]
GT84+GH189+GH94 (1): L483_10620 [AGN81704.1]
GT104 (1): L483_06805 [AGN78283.1]
GT119 (2): L483_26985 [AGN80435.1]; L483_29170 [AGN80705.1]
GT121 (1): L483_29815 [AGN83451.1]
PL5 (1): L483_27270 (AlgL) [AGN80486.1]
PL7 (1): L483_19745 [AGN79526.1]
CE4 (1): L483_23745 [AGN79914.1]
CE11 (1): L483_26950 (LpxC) [AGN80428.1]
CBM48+GH13 (3): L483_22660 [AGN79751.1]; L483_22645 [AGN79749.1]; L483_22625 [AGN79745.1]
CBM50 (3): L483_05690 [AGN78113.1]; L483_01030 [AGN77355.1]; L483_29635 [AGN80783.1]

This is Pseudomonas putida H8234.